Glycine cleavage in Chamaesiphon minutus PCC 6605

Genome GCF_000317145.1 (Cyanobacteriota); 5 of 5 orthologous groups present.

- GcvP1, Glycine cleavage system protein P (pyridoxal-binding), N-terminal domain (COG0403; EC 1.4.4.2): CHA6605_RS16735 (WP_015160591.1, 974 aa)
  N(6)-[(R)-lipoyl]-L-lysyl-[glycine-cleavage complex H protein] + glycine + H(+) = N(6)-[(R)-S(8)-aminomethyldihydrolipoyl]-L-lysyl-[glycine-cleavage complex H protein] + CO2
- GcvP2, Glycine cleavage system protein P (pyridoxal-binding), C-terminal domain (COG1003; EC 1.4.4.2): CHA6605_RS16735 (WP_015160591.1, 974 aa)
  N(6)-[(R)-lipoyl]-L-lysyl-[glycine-cleavage complex H protein] + glycine + H(+) = N(6)-[(R)-S(8)-aminomethyldihydrolipoyl]-L-lysyl-[glycine-cleavage complex H protein] + CO2
- GcvT, Glycine cleavage system protein T (aminomethyltransferase) (COG0404; EC 2.1.2.10): CHA6605_RS22100 (WP_015161601.1, 369 aa)
  N(6)-[(R)-S(8)-aminomethyldihydrolipoyl]-L-lysyl-[protein] + (6S)-5,6,7,8-tetrahydrofolate = N(6)-[(R)-dihydrolipoyl]-L-lysyl-[protein] + (6R)-5,10-methylene-5,6,7,8-tetrahydrofolate + NH4(+)
- GcvH, Glycine cleavage system protein H (lipoate-binding) (COG0509): CHA6605_RS16740 (WP_015160592.1, 129 aa)
- Lpd, Dihydrolipoyl dehydrogenase (COG1249; EC 1.8.1.4): CHA6605_RS01935 (WP_015157869.1, 511 aa), CHA6605_RS02150 (WP_015157909.1, 449 aa), CHA6605_RS09345 (WP_015159226.1, 446 aa), CHA6605_RS24440 (WP_015162057.1, 477 aa), CHA6605_RS25930 (WP_015162339.1, 469 aa)
  N(6)-[(R)-dihydrolipoyl]-L-lysyl-[protein] + NAD(+) = N(6)-[(R)-lipoyl]-L-lysyl-[protein] + NADH + H(+)
